# Cell cycle organisation > cell cycle control > cyclin-dependent regulation

Organism: Triticum turgidum
Source: MapMan bin assignment (PLAZA 5.0)

Cell cycle organisation > cell cycle control > cyclin-dependent regulation > cyclin activities (85):
TRITD5Bv1G099150, TRITD4Av1G148490, TRITD4Av1G176210, TRITD4Av1G025440, TRITD2Bv1G193590, TRITD6Bv1G141100, TRITD5Av1G151630, TRITD1Bv1G174130, TRITD4Bv1G027460, TRITD5Bv1G065410, TRITD6Av1G155200, TRITD6Bv1G204090, TRITD5Bv1G034110, TRITD4Av1G139580, TRITD4Bv1G046540, TRITD5Bv1G140810, TRITD3Av1G281770, TRITD5Av1G151700, TRITD4Av1G018660, TRITD1Av1G082720, TRITD2Av1G243390, TRITD3Bv1G097520, TRITD4Bv1G152180, TRITD4Bv1G205040, TRITD4Av1G029800,
TRITD7Bv1G229200, TRITD6Bv1G184770, TRITD3Av1G099160, TRITD2Av1G079060, TRITD5Av1G256160, TRITD3Bv1G071920, TRITD3Bv1G186540, TRITD1Av1G185730, TRITD5Av1G166270, TRITD5Bv1G121120, TRITD4Bv1G046370, TRITD3Bv1G277150, TRITD2Bv1G235720, TRITD2Av1G239010, TRITD2Bv1G200580, TRITD4Av1G177290, TRITD2Av1G052120, TRITD4Bv1G026420, TRITD5Bv1G157670, TRITD4Bv1G153720, TRITD6Bv1G193770, TRITD2Bv1G063870, TRITD5Bv1G062460, TRITD2Av1G264350, TRITD1Bv1G145660,
TRITD6Bv1G033570, TRITD3Av1G205880, TRITD5Av1G070600, TRITD5Bv1G140890, TRITD2Bv1G226980, TRITD4Av1G017130, TRITD6Av1G192830, TRITD6Bv1G039810, TRITD2Bv1G169840, TRITD5Av1G036920, TRITD1Av1G139840, TRITD7Av1G275460, TRITD2Av1G206550, TRITD4Bv1G139800, TRITD4Av1G182910, TRITD6Av1G199000, TRITD4Bv1G144490, TRITD1Bv1G133250, TRITD5Av1G026560, TRITD6Av1G026440, TRITD1Bv1G174120, TRITD4Bv1G061040, TRITD3Av1G066740, TRITD1Bv1G078520, TRITD4Bv1G022740,
TRITD3Av1G111790, TRITD6Av1G207350, TRITD6Av1G021240, TRITD2Bv1G204060, TRITD4Av1G148920, TRITD1Av1G160250, TRITD4Bv1G151990, TRITD5Av1G063040, TRITD5Av1G119680, TRITD2Av1G231540

Cell cycle organisation > cell cycle control > cyclin-dependent regulation > cyclin-dependent protein kinase complex (19):
TRITD1Av1G129510, TRITD1Av1G156670, TRITD1Av1G157740, TRITD1Bv1G143240, TRITD1Bv1G144070, TRITD2Av1G208940, TRITD2Bv1G172790, TRITD3Av1G273500, TRITD3Bv1G268390, TRITD4Av1G154400, TRITD4Bv1G196670, TRITD5Av1G110620, TRITD5Av1G247280, TRITD5Bv1G091840, TRITD6Av1G133880, TRITD6Bv1G127510, TRITD7Av1G094300, TRITD7Av1G183830, TRITD7Bv1G136820

Cell cycle organisation > cell cycle control > cyclin-dependent regulation > cyclin-dependent protein kinase inhibitor activities (25):
TRITD6Bv1G039070, TRITD2Av1G112970, TRITD1Av1G093090, TRITD7Av1G257300, TRITD6Av1G195200, TRITD6Av1G025440, TRITD7Bv1G207210, TRITD7Bv1G207330, TRITD5Av1G110420, TRITD3Bv1G203680, TRITD5Bv1G091990, TRITD5Bv1G233570, TRITD7Bv1G030760, TRITD7Av1G257360, TRITD7Av1G257250, TRITD5Av1G242520, TRITD6Bv1G188320, TRITD3Av1G224740, TRITD7Bv1G207280, TRITD4Bv1G190490, TRITD3Bv1G257730, TRITD1Bv1G181380, TRITD5Bv1G138920, TRITD5Av1G149950, TRITD1Bv1G097870

Identifier: 13.1.1
Parent bin: Cell cycle organisation > cell cycle control
Child terms with annotated genes: Cell cycle organisation > cell cycle control > cyclin-dependent regulation > cyclin activities (85); Cell cycle organisation > cell cycle control > cyclin-dependent regulation > cyclin-dependent protein kinase complex (19); Cell cycle organisation > cell cycle control > cyclin-dependent regulation > cyclin-dependent protein kinase inhibitor activities (25)
